RNA processing > RNA modification > N6-threonylcarbamoylation > KEOPS/EKC threonylcarbamoyl-AMP synthase complex > component KAE1
Durio zibethinus, MapMan bin assignment (PLAZA 5.0)

Identifier: 16.5.2.2.1
Parent bin: RNA processing > RNA modification > N6-threonylcarbamoylation > KEOPS/EKC threonylcarbamoyl-AMP synthase complex

Genes assigned to this bin (2):
- Duzib151G0181
- Duzib175G0004
